Organism: Pseudomonas floridensis. Proteins placed by automatic annotation (unreviewed entries).

Sub-pathway: 2-oxobutanoate from L-threonine
Step 1 of 1: threonine ammonia-lyase (EC 4.3.1.19). Genes: ilvA (BZK31_23640, A0A1X0N010)
  L-threonine = 2-oxobutanoate + NH4(+) [RHEA:22108]

Sub-pathway: L-isoleucine from 2-oxobutanoate
Step 1 of 4: acetolactate synthase (EC 2.2.1.6). Genes: BZK31_09075 (A0A1X0N7P7), BZK31_09070 (A0A1X0N8A7)
  2 pyruvate + H(+) = (2S)-2-acetolactate + CO2 [RHEA:25249]
Step 2 of 4: ketol-acid reductoisomerase (NADP(+)) (EC 1.1.1.86); ketol-acid reductoisomerase [NAD(P)(+)] (EC 1.1.1.383). Genes: ilvC (BZK31_09065, A0A1X0N7L4)
  (2R)-2,3-dihydroxy-3-methylbutanoate + NADP(+) = (2S)-2-acetolactate + NADPH + H(+) [RHEA:22068]
  (2R,3R)-2,3-dihydroxy-3-methylpentanoate + NADP(+) = (S)-2-ethyl-2-hydroxy-3-oxobutanoate + NADPH + H(+) [RHEA:13493]
Step 3 of 4: dihydroxy-acid dehydratase (EC 4.2.1.9). Genes: ilvD (BZK31_28060, A0A1X0MTU0)
  (2R)-2,3-dihydroxy-3-methylbutanoate = 3-methyl-2-oxobutanoate + H2O [RHEA:24809]
  (2R,3R)-2,3-dihydroxy-3-methylpentanoate = (S)-3-methyl-2-oxopentanoate + H2O [RHEA:27694]
Step 4 of 4: branched-chain-amino-acid transaminase (EC 2.6.1.42). Genes: BZK31_09355 (A0A1X0N887)
  L-leucine + 2-oxoglutarate = 4-methyl-2-oxopentanoate + L-glutamate [RHEA:18321]
  L-isoleucine + 2-oxoglutarate = (S)-3-methyl-2-oxopentanoate + L-glutamate [RHEA:24801]
  L-valine + 2-oxoglutarate = 3-methyl-2-oxobutanoate + L-glutamate [RHEA:24813]

Pathway: L-isoleucine biosynthesis (amino-acid biosynthesis) in Pseudomonas floridensis.
